# Arachidonic acid metabolism - Neophocaena asiaeorientalis asiaeorientalis (Yangtze finless porpoise)
KEGG pathway nasi00590
Organism: Neophocaena asiaeorientalis asiaeorientalis (Yangtze finless porpoise) (Eukaryotes > Animals > Mammals > Artiodactyla)
The steps and any description are KEGG's general ones. This genome's genes are matched to them by orthology.
Class: Metabolism > Lipid metabolism

[Reactions]
* Phosphatidylcholine <=> Arachidonate. Phosphatidylcholine + H2O <=> 1-Acyl-sn-glycero-3-phosphocholine + Arachidonate (R01317, EC 3.1.1.4). Catalysed by secretory phospholipase A2: PLA2G1B (112397346), PLA2G12A (112397666), PLA2G2E (112402737), PLA2G2D (112402738), PLA2G5 (112402739), PLA2G2C (112402804), PLA2G2F (112402805), PLA2G12B (112404948), PLA2G3 (112415183); phospholipase B1, membrane-associated: PLB1 (112412772); cytosolic phospholipase A2: 112391147, PLA2G4E (112391280), PLA2G4F (112391289), PLA2G4D (112391290), PLA2G4A (112403548); calcium-independent phospholipase A2: PLA2G6 (112410784); HRAS-like suppressor 3: 112401979.
* Arachidonate => Prostaglandin G2. Arachidonate + 2 Oxygen <=> Prostaglandin G2 (R01590, EC 1.14.99.1). Catalysed by prostaglandin-endoperoxide synthase 1: PTGS1 (112411265); prostaglandin-endoperoxide synthase 2: PTGS2 (112403598).
* Prostaglandin G2 => Prostaglandin H2. Prostaglandin H2 + Acceptor + H2O <=> Prostaglandin G2 + Reduced acceptor (R00073, EC 1.14.99.1). Catalysed by prostaglandin-endoperoxide synthase 1: PTGS1; prostaglandin-endoperoxide synthase 2: PTGS2.
* Prostaglandin F2alpha => 15-Keto-prostaglandin F2alpha. Prostaglandin F2alpha + NAD+ <=> 15-Keto-prostaglandin F2alpha + NADH + H+ (R02683, EC 1.1.1.141). Catalysed by 15-hydroxyprostaglandin dehydrogenase (NAD): HPGD (112403176).
* Prostaglandin H2 <=> Prostaglandin E2 (R02265, EC 5.3.99.3). Catalysed by microsomal prostaglandin-E synthase 2: PTGES2 (112411556); microsomal prostaglandin-E synthase 1: PTGES (112411423); cytosolic prostaglandin-E synthase: PTGES3 (112394073).
* Prostaglandin E2 => (5Z,13E)-11alpha-Hydroxy-9,15-dioxoprost-5,13-dienoate. Prostaglandin E2 + NAD+ <=> (5Z,13E)-11alpha-Hydroxy-9,15-dioxoprost-5,13-dienoate + NADH + H+ (R02580, EC 1.1.1.141). Catalysed by 15-hydroxyprostaglandin dehydrogenase (NAD): HPGD.
* (5Z,13E)-11alpha-Hydroxy-9,15-dioxoprost-5,13-dienoate => (5Z)-11alpha-Hydroxy-9,15-dioxoprostanoate. (5Z)-11alpha-Hydroxy-9,15-dioxoprostanoate + NAD+ <=> (5Z,13E)-11alpha-Hydroxy-9,15-dioxoprost-5,13-dienoate + NADH + H+ (R04556, EC 1.3.1.48). Catalysed by prostaglandin reductase 3: PTGR3 (112406162); prostaglandin reductase 1: PTGR1 (112407827); prostaglandin reductase 2: PTGR2 (112394925).
* (5Z,13E)-11alpha-Hydroxy-9,15-dioxoprost-5,13-dienoate => (5Z)-11alpha-Hydroxy-9,15-dioxoprostanoate. (5Z)-11alpha-Hydroxy-9,15-dioxoprostanoate + NADP+ <=> (5Z,13E)-11alpha-Hydroxy-9,15-dioxoprost-5,13-dienoate + NADPH + H+ (R04557, EC 1.3.1.48). Catalysed by prostaglandin reductase 3: PTGR3; prostaglandin reductase 1: PTGR1; prostaglandin reductase 2: PTGR2.
* Prostaglandin E2 => Prostaglandin F2alpha. Prostaglandin F2alpha + NADP+ <=> Prostaglandin E2 + NADPH + H+ (R02581, EC 1.1.1.184, 1.1.1.189). Catalysed by carbonyl reductase 1: 112408618; carbonyl reductase 2: 112410199; carbonyl reductase 3: CBR3 (112408619).
* Prostaglandin H2 <=> Prostaglandin D2 (R02266, EC 5.3.99.2). Catalysed by prostaglandin-H2 D-isomerase: PTGDS (112411275); prostaglandin-H2 D-isomerase / glutathione transferase: HPGDS (112393840).
* Prostaglandin D2 => 11-epi-Prostaglandin F2alpha. 11-epi-Prostaglandin F2alpha + NADP+ <=> Prostaglandin D2 + H+ + NADPH (R02799, EC 1.1.1.188). Catalysed by aldo-keto reductase family 1 member C3: 112407550, 112407551.
* Prostaglandin H2 <=> Prostaglandin I2 (R02267, EC 5.3.99.4). Catalysed by prostacyclin synthase: PTGIS (112403068).
* Prostaglandin H2 <=> Thromboxane A2 (R02268, EC 5.3.99.5). Catalysed by thromboxane-A synthase: TBXAS1 (112398111).
* Arachidonate => 15(S)-HPETE. Arachidonate + Oxygen <=> 15(S)-HPETE (R01593, EC 1.13.11.33). Catalysed by arachidonate 15-lipoxygenase: ALOX15 (112394032); arachidonate 15-lipoxygenase (second type) / 8-lipoxygenase (S-type): 112401898.
* 15(S)-HPETE => (15S)-15-Hydroxy-5,8,11-cis-13-trans-eicosatetraenoate. 2 Glutathione + 15(S)-HPETE <=> Glutathione disulfide + (15S)-15-Hydroxy-5,8,11-cis-13-trans-eicosatetraenoate + H2O (R07035, EC 1.11.1.12). Catalysed by phospholipid-hydroperoxide glutathione peroxidase: GPX4 (112396387).
* 15(S)-HPETE <=> 15H-11,12-EETA (R07042, EC 1.14.14.1). Catalysed by cytochrome P450 family 2 subfamily C: 112392977; cytochrome P450 family 2 subfamily J: CYP2J2 (112407074).
* 15H-11,12-EETA => 11,12,15-THETA. 15H-11,12-EETA + H2O <=> 11,12,15-THETA (R07044, EC 1.14.14.1). Catalysed by cytochrome P450 family 2 subfamily J: CYP2J2.
* 15(S)-HPETE <=> 11H-14,15-EETA (R07043, EC 1.14.14.1). Catalysed by cytochrome P450 family 2 subfamily C: 112392977; cytochrome P450 family 2 subfamily J: CYP2J2.
* 11H-14,15-EETA => 11,14,15-THETA. 11H-14,15-EETA + H2O <=> 11,14,15-THETA (R07045, EC 1.14.14.1). Catalysed by cytochrome P450 family 2 subfamily J: CYP2J2.
* Arachidonate => 5(S)-HPETE. Arachidonate + Oxygen <=> 5(S)-HPETE (R01595, EC 1.13.11.34). Catalysed by arachidonate 5-lipoxygenase: ALOX5 (112395753).
* 5(S)-HPETE => Leukotriene A4. 5(S)-HPETE <=> Leukotriene A4 + H2O (R03058, EC 1.13.11.34). Catalysed by arachidonate 5-lipoxygenase: ALOX5.
* Leukotriene A4 => Leukotriene B4. Leukotriene A4 + H2O <=> Leukotriene B4 (R03057, EC 3.3.2.6). Catalysed by leukotriene-A4 hydrolase: LTA4H (112405815).
* Leukotriene B4 => 12-Keto-leukotriene B4. Leukotriene B4 + NAD+ <=> 12-Keto-leukotriene B4 + H+ + NADH (R03863, EC 1.3.1.48). Catalysed by prostaglandin reductase 3: PTGR3; prostaglandin reductase 1: PTGR1; prostaglandin reductase 2: PTGR2.
* Leukotriene B4 => 12-Keto-leukotriene B4. Leukotriene B4 + NADP+ <=> 12-Keto-leukotriene B4 + H+ + NADPH (R03864, EC 1.3.1.48). Catalysed by prostaglandin reductase 3: PTGR3; prostaglandin reductase 1: PTGR1; prostaglandin reductase 2: PTGR2.
* Leukotriene A4 => Leukotriene C4. Leukotriene A4 + Glutathione <=> Leukotriene C4 (R03059, EC 4.4.1.20). Catalysed by leukotriene-C4 synthase: LTC4S (112413132).
* Leukotriene C4 => Leukotriene D4. Leukotriene C4 + H2O <=> Leukotriene D4 + L-Glutamate (R09875, EC 3.4.19.14). Catalysed by gamma-glutamyltranspeptidase / glutathione hydrolase / leukotriene-C4 hydrolase: GGT5 (112412142), GGT1 (112412255).
* 5(S)-HPETE => 5(S)-HETE. 2 Glutathione + 5(S)-HPETE <=> Glutathione disulfide + 5(S)-HETE + H2O (R07034, EC 1.11.1.12). Catalysed by phospholipid-hydroperoxide glutathione peroxidase: GPX4.
* Arachidonate => 12(S)-HPETE. Arachidonate + Oxygen <=> 12(S)-HPETE (R01596, EC 1.13.11.31). Catalysed by arachidonate 12-lipoxygenase: ALOX12 (112390424).
* 12(S)-HPETE <=> Hepoxilin A3 (R07039, EC 5.4.4.7). Catalysed by hydroperoxy icosatetraenoate dehydratase/isomerase: ALOXE3 (112401885).
* 12(S)-HPETE <=> Hepoxilin B3 (R07040, EC 5.4.4.7). Catalysed by hydroperoxy icosatetraenoate dehydratase/isomerase: ALOXE3.
* 12(S)-HPETE => 12(S)-HETE. 2 Glutathione + 12(S)-HPETE <=> Glutathione disulfide + 12(S)-HETE + H2O (R13043, EC 1.11.1.12). Catalysed by phospholipid-hydroperoxide glutathione peroxidase: GPX4.
* 12(S)-HPETE => 12-OxoETE. 12(S)-HPETE <=> 12-OxoETE + H2O (R13045, EC 4.2.1.152). Catalysed by hydroperoxy icosatetraenoate dehydratase/isomerase: ALOXE3.
* 12(R)-HPETE => 12-OxoETE. 12(R)-HPETE <=> 12-OxoETE + H2O (R13044, EC 4.2.1.152). Catalysed by hydroperoxy icosatetraenoate dehydratase/isomerase: ALOXE3.
* Arachidonate => 20-HETE. Arachidonate + [Reduced NADPH---hemoprotein reductase] + Oxygen <=> 20-HETE + [Oxidized NADPH---hemoprotein reductase] + H2O (R07041, EC 1.14.14.80). Catalysed by long-chain fatty acid omega-monooxygenase: CYP2U1 (112397673).
* Arachidonate => 19(S)-HETE. Arachidonate + [Reduced NADPH---hemoprotein reductase] + Oxygen <=> 19(S)-HETE + [Oxidized NADPH---hemoprotein reductase] + H2O (R07046, EC 1.14.14.1, 1.14.14.80, 1.14.14.-). Catalysed by cytochrome P450 family 2 subfamily E1: CYP2E1 (112411197); cytochrome P450 family 2 subfamily J: CYP2J2; long-chain fatty acid omega-monooxygenase: CYP2U1.
* Arachidonate => 14,15-EET. Arachidonate + Oxygen + NADPH + H+ <=> 14,15-EET + NADP+ + H2O (R07048, EC 1.14.14.1). Catalysed by cytochrome P450 family 2 subfamily C: 112392977; cytochrome P450 family 2 subfamily J: CYP2J2.
* 14,15-EET => 14,15-DHET. 14,15-EET + H2O <=> 14,15-DHET (R07108, EC 3.3.2.10). Catalysed by soluble epoxide hydrolase / lipid-phosphate phosphatase: EPHX2 (112415002).
* Arachidonate => 11,12-EET. Arachidonate + Oxygen + NADPH + H+ <=> 11,12-EET + NADP+ + H2O (R07050, EC 1.14.14.1). Catalysed by cytochrome P450 family 2 subfamily C: 112392977; cytochrome P450 family 2 subfamily J: CYP2J2.
* 11,12-EET => 11,12-DHET. 11,12-EET + H2O <=> 11,12-DHET (R07109, EC 3.3.2.10). Catalysed by soluble epoxide hydrolase / lipid-phosphate phosphatase: EPHX2.
* Arachidonate => 8,9-EET. Arachidonate + Oxygen + NADPH + H+ <=> 8,9-EET + NADP+ + H2O (R07051, EC 1.14.14.1). Catalysed by cytochrome P450 family 2 subfamily C: 112392977; cytochrome P450 family 2 subfamily J: CYP2J2.
* 8,9-EET => 8,9-DHET. 8,9-EET + H2O <=> 8,9-DHET (R07110, EC 3.3.2.10). Catalysed by soluble epoxide hydrolase / lipid-phosphate phosphatase: EPHX2.
* Arachidonate => 5,6-EET. Arachidonate + Oxygen + NADPH + H+ <=> 5,6-EET + NADP+ + H2O (R07052, EC 1.14.14.1). Catalysed by cytochrome P450 family 2 subfamily C: 112392977; cytochrome P450 family 2 subfamily J: CYP2J2.
* 5,6-EET => 5,6-DHET. 5,6-EET + H2O <=> 5,6-DHET (R07111, EC 3.3.2.10). Catalysed by soluble epoxide hydrolase / lipid-phosphate phosphatase: EPHX2.
* Arachidonate => 8(S)-HPETE. Arachidonate + Oxygen <=> 8(S)-HPETE (R07053, EC 1.13.11.-). Catalysed by arachidonate 15-lipoxygenase (second type) / 8-lipoxygenase (S-type): 112401898.
* Arachidonate => 16(R)-HETE. Arachidonate + Oxygen + NADPH + H+ <=> 16(R)-HETE + NADP+ + H2O (R07054, EC 1.14.14.1). Catalysed by cytochrome P450 family 2 subfamily C: 112392977.
